Organism: Dyella solisilvae. Proteins placed by automatic annotation (unreviewed entries).

Sub-pathway: L-cysteine from L-serine
Step 1 of 2. Genes: DVT68_02200 (A0A370KAJ7)
  succinyl-CoA + L-serine = O-succinyl-L-serine + CoA [RHEA:52820]
Step 2 of 2: cysteine synthase (EC 2.5.1.47). Genes: cysK (DVT68_01605, A0A370KA98)
  O-acetyl-L-serine + hydrogen sulfide = L-cysteine + acetate [RHEA:14829]

Pathway: L-cysteine biosynthesis (amino-acid biosynthesis) in Dyella solisilvae.
